Pathway: Sulfur metabolism - Thermococcus eurythermalis
KEGG pathway teu00920
Organism: Thermococcus eurythermalis (Prokaryotes > Archaea > Methanobacteriota > Thermococcus)
Genes are placed on KEGG's reference pathway by orthology. The organism may not use every step.
Class: Metabolism > Energy metabolism

## Reactions
- 3'-Phosphoadenylyl sulfate => Sulfite. Thioredoxin + 3'-Phosphoadenylyl sulfate <=> Thioredoxin disulfide + Sulfite + Adenosine 3',5'-bisphosphate (R02021, EC 1.8.4.8). Catalysed by phosphoadenosine phosphosulfate reductase: TEU_09035.
- O-Succinyl-L-homoserine + Hydrogen sulfide => Succinate + L-Homocysteine. O-Succinyl-L-homoserine + Hydrogen sulfide <=> L-Homocysteine + Succinate (R01288, EC 2.5.1.48). Catalysed by cystathionine gamma-synthase: TEU_05560.
- Polysulfide => Polysulfide + Hydrogen sulfide. Hydrogen + Polysulfide(n) <=> Hydrogen sulfide + Polysulfide(n-1) (R10390, EC 1.12.98.4). Catalysed by sulfhydrogenase subunit alpha: TEU_09725; sulfhydrogenase subunit delta: TEU_09730; sulfhydrogenase subunit gamma (sulfur reductase): TEU_09735; sulfhydrogenase subunit beta (sulfur reductase): TEU_09740.

## Modules complete in this genome
- Sulfur reduction, sulfur => sulfide (M00986)
